# Histidine metabolism - Microbacterium wangruii
KEGG pathway mwn00340
Organism: Microbacterium wangruii (Prokaryotes > Bacteria > Actinomycetota > Microbacterium)
Derived from the reference map by orthology, which does not show that the pathway is active here.
Only part of this genome's gene assignments is listed here.
Class: Metabolism > Amino acid metabolism

[Histidine biosynthesis, PRPP => histidine (module M00026, complete in this genome)]
(1) 5-Phospho-alpha-D-ribose 1-diphosphate <=> 1-(5-Phospho-D-ribosyl)-ATP. 1-(5-Phospho-D-ribosyl)-ATP + Diphosphate <=> ATP + 5-Phospho-alpha-D-ribose 1-diphosphate (R01071, EC 2.4.2.17). Catalysed by ATP phosphoribosyltransferase: hisG (QNO26_07125).
(2) 1-(5-Phospho-D-ribosyl)-ATP => Phosphoribosyl-AMP. 1-(5-Phospho-D-ribosyl)-ATP + H2O <=> Phosphoribosyl-AMP + Diphosphate (R04035, EC 3.6.1.31). Catalysed by phosphoribosyl-ATP pyrophosphohydrolase: QNO26_07130.
(3) Phosphoribosyl-AMP => 5-(5-Phospho-D-ribosylaminoformimino)-1-(5-phosphoribosyl)-imidazole-4-carboxamide. Phosphoribosyl-AMP + H2O <=> 5-(5-Phospho-D-ribosylaminoformimino)-1-(5-phosphoribosyl)-imidazole-4-carboxamide (R04037, EC 3.5.4.19). Catalysed by phosphoribosyl-AMP cyclohydrolase: hisI (QNO26_07115).
(4) 5-(5-Phospho-D-ribosylaminoformimino)-1-(5-phosphoribosyl)-imidazole-4-carboxamide => N-(5'-Phospho-D-1'-ribulosylformimino)-5-amino-1-(5''-phospho-D-ribosyl)-4-imidazolecarboxamide. Reaction R04640.
(5) N-(5'-Phospho-D-1'-ribulosylformimino)-5-amino-1-(5''-phospho-D-ribosyl)-4-imidazolecarboxamide => D-erythro-1-(Imidazol-4-yl)glycerol 3-phosphate. N-(5'-Phospho-D-1'-ribulosylformimino)-5-amino-1-(5''-phospho-D-ribosyl)-4-imidazolecarboxamide + L-Glutamine <=> D-erythro-1-(Imidazol-4-yl)glycerol 3-phosphate + 1-(5'-Phosphoribosyl)-5-amino-4-imidazolecarboxamide + L-Glutamate (R04558, EC 4.3.2.10). Catalysed by imidazole glycerol-phosphate synthase subunit HisF: hisF (QNO26_07120); imidazole glycerol-phosphate synthase subunit HisH: hisH (QNO26_10395).
(6) D-erythro-1-(Imidazol-4-yl)glycerol 3-phosphate => 3-(Imidazol-4-yl)-2-oxopropyl phosphate. Reaction R03457.
(7) 3-(Imidazol-4-yl)-2-oxopropyl phosphate <=> L-Histidinol phosphate. Reaction R03243.
(8) L-Histidinol phosphate => L-Histidinol. Reaction R03013.
(9) L-Histidinol => L-Histidinal. L-Histidinol + NAD+ <=> L-Histidinal + NADH + H+ (R03012, EC 1.1.1.23). Catalysed by histidinol dehydrogenase: hisD (QNO26_09680).
(10) L-Histidinal => L-Histidine. L-Histidinal + H2O + NAD+ <=> L-Histidine + NADH + H+ (R01163, EC 1.1.1.23). Catalysed by histidinol dehydrogenase: hisD.

[Further reactions]
- L-Histidine => Urocanate. L-Histidine <=> Urocanate + Ammonia (R01168, EC 4.3.1.3). Catalysed by histidine ammonia-lyase: hutH (QNO26_02065).
- 4-Imidazolone-5-propanoate => N-Formimino-L-glutamate. 4-Imidazolone-5-propanoate + H2O <=> N-Formimino-L-glutamate (R02288, EC 3.5.2.7). Catalysed by imidazolonepropionase: hutI (QNO26_02085).
- Imidazole-4-acetaldehyde => Imidazole-4-acetate. Imidazole-4-acetaldehyde + NAD+ + H2O <=> Imidazole-4-acetate + NADH + H+ (R04065, EC 1.2.1.3). Catalysed by aldehyde dehydrogenase (NAD+): QNO26_04210.

[Modules complete in this genome]
- Histidine biosynthesis, PRPP => histidine (M00026)
